SLC3A2/4F2hc Large neutral amino acids transporter small subunit 2

Organism: Bos taurus

Subunits
Solute carrier family 7 member 10 (SLC7A10, UniProt G3MXA4)
Solute carrier family 3 (Activators of dibasic and neutral amino acid transport), member 2 (SLC3A2, UniProt Q5EA54)

Transport
Large Neutral Amino Acids: Cytosol => Extracellular Space; transporter in Cell Membrane